Organism: Roseospira marina. Proteins placed by automatic annotation (unreviewed entries).

Sub-pathway: S-adenosyl-L-methionine from L-methionine
Step 1 of 1: methionine adenosyltransferase (EC 2.5.1.6). Genes: metK (F1188_16635, A0A5M6I9A2), metK (F1188_11665, A0A5M6IAC6)
  L-methionine + ATP + H2O = S-adenosyl-L-methionine + phosphate + diphosphate [RHEA:21080]

Pathway: S-adenosyl-L-methionine biosynthesis (amino-acid biosynthesis) in Roseospira marina.
